7,8-dihydroneopterin triphosphate biosynthesis in Atopomonas hussainii

Class: Cofactor biosynthesis. Proteins placed by automatic annotation (unreviewed entries).

Sub-pathway: 7,8-dihydroneopterin triphosphate from GTP
Step 1 of 1: GTP cyclohydrolase I (EC 3.5.4.16). Genes: folE2 (SAMN05216214_101192, A0A1H7FDA5), folE (SAMN05216214_102248, A0A1H7H0D7), folE (SAMN05216214_104202, A0A1H7JAY7)
  GTP + H2O = 7,8-dihydroneopterin 3'-triphosphate + formate + H(+) [RHEA:17473]
